LPS core biosynthesis in Azoarcus indigens

Class: Bacterial outer membrane biogenesis. Proteins placed by automatic annotation (unreviewed entries).

Member: lipid IVA 3-deoxy-D-manno-octulosonic acid transferase (EC 2.4.99.12). Genes: C7389_109207 (A0A4R6DYT9)
  lipid IVA (E. coli) + CMP-3-deoxy-beta-D-manno-octulosonate = alpha-Kdo-(2->6)-lipid IVA (E. coli) + CMP + H(+) [RHEA:28066]
Other members. Genes: C7389_106185 (A0A4R6E3V9)
